L-isoleucine biosynthesis in Planktothrix tepida PCC 9214

Class: Amino-acid biosynthesis. Proteins placed by automatic annotation (unreviewed entries).

Sub-pathway: 2-oxobutanoate from L-threonine
Step 1 of 1: threonine ammonia-lyase (EC 4.3.1.19). Genes: ilvA (PL9214291386, A0A1J1LJQ4)
  L-threonine = 2-oxobutanoate + NH4(+) [RHEA:22108]

Sub-pathway: 2-oxobutanoate from pyruvate
Step 1 of 3: (R)-citramalate synthase (EC 2.3.3.21). Genes: PL9214510094 (A0A1J1LPE9)
  pyruvate + acetyl-CoA + H2O = (3R)-citramalate + CoA + H(+) [RHEA:19045]

Sub-pathway: L-isoleucine from 2-oxobutanoate
Step 1 of 4: acetolactate synthase (EC 2.2.1.6). Genes: ilvB (PL9214290094, A0A1J1LDI3), ilvH (PL9214500235, A0A1J1LM25), ilvY (PL9214510095, A0A1J1LN59)
  2 pyruvate + H(+) = (2S)-2-acetolactate + CO2 [RHEA:25249]
Step 3 of 4: dihydroxy-acid dehydratase (EC 4.2.1.9). Genes: ilvD (PL9214480023, A0A1J1LIT5)
  (2R,3R)-2,3-dihydroxy-3-methylpentanoate = (S)-3-methyl-2-oxopentanoate + H2O [RHEA:27694]
  (2R)-2,3-dihydroxy-3-methylbutanoate = 3-methyl-2-oxobutanoate + H2O [RHEA:24809]
Step 4 of 4: branched-chain-amino-acid transaminase (EC 2.6.1.42). Genes: ilvE (PL9214640317, A0A1J1LQ00)
  L-leucine + 2-oxoglutarate = 4-methyl-2-oxopentanoate + L-glutamate [RHEA:18321]
  L-valine + 2-oxoglutarate = 3-methyl-2-oxobutanoate + L-glutamate [RHEA:24813]
  L-isoleucine + 2-oxoglutarate = (S)-3-methyl-2-oxopentanoate + L-glutamate [RHEA:24801]
